Organism: Acidiphilium multivorum AIU301, genome GCF_000202835.1 (Alphaproteobacteria); 6 of 11 orthologous groups of one pathway present.

- ThiC, 4-amino-2-methyl-5-hydroxymethylpyrimidine (HMP) synthase ThiC (COG0422; EC 4.1.99.17): ACMV_RS04570 (WP_007421392.1, 606 aa)
- ThiD, Hydroxymethylpyrimidine/phosphomethylpyrimidine kinase (COG0351; EC 2.7.1.49;EC 2.7.4.7): ACMV_RS05405 (WP_013639785.1, 272 aa)
- ThiS, Sulfur carrier protein ThiS (COG2104): ACMV_RS04580 (WP_007421390.1, 68 aa)
- ThiE, Thiamine monophosphate synthase (COG0352; EC 2.5.1.3): ACMV_RS02330 (WP_013639429.1, 206 aa), ACMV_RS11445 (WP_013640514.1, 200 aa)
- ThiG, Thiazole synthase ThiGH, ThiG subunit (COG2022; EC 2.8.1.10): ACMV_RS04585 (WP_007421389.1, 255 aa)
- ThiL, Thiamine monophosphate kinase (COG0611; EC 2.7.4.16): ACMV_RS11765 (WP_013640558.1, 312 aa)
Not found in this genome: ThiI (COG0301), ThiH (COG1060), ThiM (COG2145), ThiN (COG1564), ThiR (COG1992)

Pathway or system: Thiamine biosynthesis.
